EMBL GEMs Thermobifida halotolerans YIM 90462: Membrane Metabolism
Organism: Thermobifida halotolerans YIM 90462
9 reactions and 1 gene.
The model file names no subsystems; reactions are grouped by the subsystem or pathway that their identifiers have in BiGG, VMH, KEGG or MetaCyc, so a group may be only a fragment of its pathway.

1. FASm220
   3 H+ + (S)-Methylmalonyl-CoA + 2 NADPH + Arachidic acid -> CO2 + CoA + H2O + 2 NADP+ + Methyl behenic acid  (cytosol)
   Genes: WP_084012385.1

2. FASm240
   3 H+ + (S)-Methylmalonyl-CoA + 2 NADPH + Methyl behenic acid -> CO2 + CoA + H2O + 2 NADP+ + Dimethyl lignoceric acid  (cytosol)
   Genes: WP_084012385.1

3. FASm260
   3 H+ + (S)-Methylmalonyl-CoA + 2 NADPH + Dimethyl lignoceric acid -> CO2 + CoA + H2O + 2 NADP+ + Tri-methyl hexacosanoate  (cytosol)
   Genes: WP_084012385.1

4. FASm280
   3 H+ + (S)-Methylmalonyl-CoA + 2 NADPH + Tri-methyl hexacosanoate -> CO2 + CoA + H2O + 2 NADP+ + Tetra-methyl octacosanoate  (cytosol)
   Genes: WP_084012385.1

5. PDIMAS
   2 H+ + 2 Tetra-methyl octacosanoate + Phthiocerol A -> 2 H2O + Phthiocerol dimycocerosate A (Mtb)  (cytosol)

6. PREPTHS
   14 H+ + 2 Malonyl-CoA + 2 (S)-Methylmalonyl-CoA + 10 NADPH + Eicosanoyl-ACP (n-C20:0) -> 2 CO2 + 4 CoA + 5 H2O + 10 NADP+ + Phthiocerol precursor bound ACP  (cytosol)

7. PREPHACPH
   H2O + Phthiocerol precursor bound ACP -> Acyl carrier protein + H+ + Phthiocerol precursor  (cytosol)

8. PHTHDLS
   H+ + Phthiocerol precursor -> CO2 + Phthiodolone  (cytosol)

9. PHTHS
   S-Adenosyl-L-methionine + NADPH + Phthiodolone -> S-Adenosyl-L-homocysteine + NADP+ + Phthiocerol A  (cytosol)